# Protein homeostasis > autophagy > phagophore expansion > membrane shuttling > ATG9-2-18 membrane-recruiting complex > component ATG9

Organism: Malus domestica
Source: MapMan bin assignment (PLAZA 5.0)

Genes assigned to this bin (2):
- MD05G1199600
- MD10G1185900

Identifier: 19.3.3.5.1.1
Parent bin: Protein homeostasis > autophagy > phagophore expansion > membrane shuttling > ATG9-2-18 membrane-recruiting complex
